Purine nucleoside salvage in Candidatus Cryosericum septentrionale

Class: Purine metabolism. Proteins placed by automatic annotation (unreviewed entries).

Member: purine-nucleoside phosphorylase (EC 2.4.2.1). Genes: SMC1_06820 (A0A398DWD1), SMC1_01980 (A0A398DZN9)
  a purine D-ribonucleoside + phosphate = a purine nucleobase + alpha-D-ribose 1-phosphate [RHEA:19805]
Other members. Genes: SMC1_05215 (A0A398DNN6)
